Organism: Emergomyces africanus. Proteins placed by automatic annotation (unreviewed entries).

Sub-pathway: (R)-mevalonate from acetyl-CoA
Step 3 of 3: hydroxymethylglutaryl-CoA reductase (NADPH) (EC 1.1.1.34). Genes: ACJ72_03967 (A0A1B7NY41)
  (R)-mevalonate + 2 NADP(+) + CoA = (3S)-3-hydroxy-3-methylglutaryl-CoA + 2 NADPH + 2 H(+) [RHEA:15989]

Pathway: (R)-mevalonate biosynthesis (metabolic intermediate biosynthesis) in Emergomyces africanus.
